Organism: Kineococcus rhizosphaerae. Proteins placed by automatic annotation (unreviewed entries).

Member: phosphoenolpyruvate carboxykinase (GTP) (EC 4.1.1.32). Genes: pckG (CLV37_10235, A0A2T0R7D7)
  oxaloacetate + GTP = phosphoenolpyruvate + GDP + CO2 [RHEA:10388]
Member: fructose-bisphosphatase (EC 3.1.3.11). Genes: CLV37_11532 (A0A2T0QXJ4), CLV37_105117 (A0A2T0R4A3)
  beta-D-fructose 1,6-bisphosphate + H2O = beta-D-fructose 6-phosphate + phosphate [RHEA:11064]
Member: pyruvate, water dikinase (EC 2.7.9.2). Genes: CLV37_109179 (A0A2T0R169)
  pyruvate + ATP + H2O = phosphoenolpyruvate + AMP + phosphate + 2 H(+) [RHEA:11364]
Member: glucose-6-phosphate isomerase (EC 5.3.1.9). Genes: pgi (CLV37_101770, A0A2T0RBH9)
  alpha-D-glucose 6-phosphate = beta-D-fructose 6-phosphate [RHEA:11816]
Member: triose-phosphate isomerase (EC 5.3.1.1). Genes: tpiA (CLV37_101251, A0A2T0RA16), CLV37_101407 (A0A2T0RAH7)
  D-glyceraldehyde 3-phosphate = dihydroxyacetone phosphate [RHEA:18585]

Pathway: gluconeogenesis (carbohydrate biosynthesis) in Kineococcus rhizosphaerae.
